Organism: Pelovirga terrestris. Proteins placed by automatic annotation (unreviewed entries).

Sub-pathway: FMN from riboflavin (ATP route)
Step 1 of 1: riboflavin kinase (EC 2.7.1.26); FAD synthase (EC 2.7.7.2). Genes: ICT70_01780 (A0A8J6QJS8)
  riboflavin + ATP = FMN + ADP + H(+) [RHEA:14357]
  FMN + ATP + H(+) = FAD + diphosphate [RHEA:17237]

Pathway: FMN biosynthesis (cofactor biosynthesis) in Pelovirga terrestris.
